EMBL GEMs Pseudosphingobacterium domesticum DSM 18733: Pentose phosphate pathway
Organism: Pseudosphingobacterium domesticum DSM 18733
11 reactions and 18 genes.
The model file names no subsystems; reactions are grouped by the subsystem or pathway that their identifiers have in BiGG, VMH, KEGG or MetaCyc, so a group may be only a fragment of its pathway.

1. 2-dehydro-3-deoxy-phosphogluconate aldolase, EC 4.1.2.55
   2-Dehydro-3-deoxy-D-gluconate 6-phosphate => Glyceraldehyde 3-phosphate + Pyruvate  (cytosol)
   Genes: WP_093323196.1

2. Transaldolase, EC 2.2.1.2
   Glyceraldehyde 3-phosphate + Sedoheptulose 7-phosphate <=> D-Erythrose 4-phosphate + D-Fructose 6-phosphate  (cytosol)
   Genes: WP_093319181.1 or WP_093323886.1

3. Sedoheptulose 1,7-bisphosphate D-glyceraldehyde-3-phosphate-lyase, EC 4.1.2.13
   Sedoheptulose 1,7-bisphosphate <=> Dihydroxyacetone phosphate + D-Erythrose 4-phosphate  (cytosol)
   Genes: WP_093321919.1

4. Transketolase, EC 2.2.1.1
   D-Erythrose 4-phosphate + D-Xylulose 5-phosphate <=> D-Fructose 6-phosphate + Glyceraldehyde 3-phosphate  (cytosol)
   Genes: WP_093319187.1 or (WP_093324391.1 and WP_093324393.1) or (WP_093325379.1 and WP_093325382.1)

5. Transketolase, EC 2.2.1.1
   Alpha-D-Ribose 5-phosphate + D-Xylulose 5-phosphate <=> Glyceraldehyde 3-phosphate + Sedoheptulose 7-phosphate  (cytosol)
   Genes: WP_093319187.1 or (WP_093324391.1 and WP_093324393.1) or (WP_093325379.1 and WP_093325382.1)

6. Phosphofructokinase (s7p), EC 2.7.1.11
   ATP + Sedoheptulose 7-phosphate => ADP + H+ + Sedoheptulose 1,7-bisphosphate  (cytosol)
   Genes: WP_093326492.1

7. Glucose 6-phosphate dehydrogenase, EC 1.1.1.49
   D-Glucose 6-phosphate + Nicotinamide adenine dinucleotide phosphate <=> 6-phospho-D-glucono-1,5-lactone + H+ + Nicotinamide adenine dinucleotide phosphate - reduced  (cytosol)
   Genes: WP_093330667.1

8. 6-phosphogluconolactonase, EC 3.1.1.31
   6-phospho-D-glucono-1,5-lactone + H2O => 6-Phospho-D-gluconate + H+  (cytosol)
   Genes: WP_093322788.1 or WP_093330763.1

9. Phosphogluconate dehydrogenase, EC 1.1.1.44
   6-Phospho-D-gluconate + Nicotinamide adenine dinucleotide phosphate => CO2 + Nicotinamide adenine dinucleotide phosphate - reduced + D-Ribulose 5-phosphate  (cytosol)
   Genes: WP_093330671.1

10. Ribulose 5-phosphate 3-epimerase, EC 5.1.3.1
   D-Ribulose 5-phosphate <=> D-Xylulose 5-phosphate  (cytosol)
   Genes: WP_093324154.1

11. Ribose-5-phosphate isomerase, EC 5.3.1.6
   Alpha-D-Ribose 5-phosphate <=> D-Ribulose 5-phosphate  (cytosol)
   Genes: WP_093319184.1 or WP_093329949.1 or WP_093333092.1

Genes: WP_093323196.1, WP_093321919.1, WP_093330667.1, WP_093330671.1, WP_093326492.1, WP_093322788.1, WP_093330763.1, WP_093324154.1, WP_093319184.1, WP_093329949.1, WP_093333092.1, WP_093319181.1, WP_093323886.1, WP_093319187.1, WP_093324391.1, WP_093324393.1, WP_093325379.1, WP_093325382.1